Organism: Ceratophyllum demersum
Source: MapMan bin assignment (PLAZA 5.0)

Genes assigned to this bin (5):
CDE02G3628, CDE07G0770, CDE09G0877, CDE02G2181, CDE08G0255

MapMan bin: Solute transport > channels > VIC superfamily > voltage-gated potassium cation channel (TPK/KCO)
Identifier: 24.3.2.3
Parent bin: Solute transport > channels > VIC superfamily
